Organism: Ulvibacter antarcticus. Proteins placed by automatic annotation (unreviewed entries).

Member: gamma-glutamyltransferase (EC 2.3.2.2); glutathione gamma-glutamate hydrolase (EC 3.4.19.13). Genes: BXY75_2307 (A0A3L9YLA1)
  an N-terminal (5-L-glutamyl)-[peptide] + an alpha-amino acid = 5-L-glutamyl amino acid + an N-terminal L-alpha-aminoacyl-[peptide] [RHEA:23904]
  glutathione + H2O = L-cysteinylglycine + L-glutamate [RHEA:28807]
  an S-substituted glutathione + H2O = an S-substituted L-cysteinylglycine + L-glutamate [RHEA:59468]

Pathway: glutathione metabolism (sulfur metabolism) in Ulvibacter antarcticus.
